Organism: Mus musculus
Source: Rat Genome Database disease ontology annotations
Evidence codes: ISO sequence orthology

Genes annotated directly (2):
- Flna (filamin, alpha): ISO from OMIM; ISO from ClinVar PMID:10982489; ISO from CTD PMID:12612583; 1 more
- Ofd1 (OFD1, centriole and centriolar satellite protein): ISO from CTD PMID:16783569

Disease: otopalatodigital syndrome type 1
An otopalatodigital syndrome spectrum disorder characterized by cleft palate, mild skeletal anomalies including digital anomalies, and conductive deafness caused by ossicular anomalies that has material basis in heterozygous or hemizygous mutation in exon 3, 4, or 5 of the FLNA gene on chromosome Xq28.
Identifier: DOID:0111783
Synonyms: OPD1; OPD I SYNDROME; OPD syndrome 1; Opd Syndrome, Type 1; oto-palato-digital syndrome, type 1; oto-palato-digital syndrome, type I
Parent terms: is a X-linked dominant disease; is a otopalatodigital syndrome spectrum disorder
